IMP biosynthesis via salvage pathway in Sparus aurata

Class: Purine metabolism. Proteins placed by automatic annotation (unreviewed entries).

Sub-pathway: IMP from AMP
Step 1 of 1: AMP deaminase (EC 3.5.4.6). Genes: ampd2b (A0A671TKG7), ampd3b (A0A671TRD4), LOC115583080 (A0A671TSM0), ampd3a (A0A671XF21), ampd1 (A0A671XZ95)
  AMP + H2O + H(+) = IMP + NH4(+) [RHEA:14777]

Sub-pathway: IMP from hypoxanthine
Step 1 of 1: hypoxanthine phosphoribosyltransferase (EC 2.4.2.8). Genes: prtfdc1a (A0A671X624), prtfdc1b (A0A671Z058)
  IMP + diphosphate = hypoxanthine + 5-phospho-alpha-D-ribose 1-diphosphate [RHEA:17973]
Step 1 of 1: hypoxanthine phosphoribosyltransferase (EC 2.4.2.8). Genes: hprt1 (A0A671X354), hprt1l (A0A671YC19)
  IMP + diphosphate = hypoxanthine + 5-phospho-alpha-D-ribose 1-diphosphate [RHEA:17973]
  GMP + diphosphate = guanine + 5-phospho-alpha-D-ribose 1-diphosphate [RHEA:25424]
Step 1 of 1: hypoxanthine phosphoribosyltransferase (EC 2.4.2.8). Genes: hprt1 (A0A671X0N9), hprt1l (A0A671Y595)
  GMP + diphosphate = guanine + 5-phospho-alpha-D-ribose 1-diphosphate [RHEA:25424]
  IMP + diphosphate = hypoxanthine + 5-phospho-alpha-D-ribose 1-diphosphate [RHEA:17973]

Not placed at a step:
Other members. Genes: ampd2b (A0A671TJA7), LOC115583080 (A0A671TSP4), ampd3a (A0A671XN44)
